Fatty Acid Degradation in Tateyamaria omphalii DOK1 4
Subsystem of EMBL GEMs Tateyamaria omphalii DOK1 4, a genome-scale metabolic model of Tateyamaria omphalii DOK1 4. It holds 3 reactions and 3 genes.
The model file names no subsystems; reactions are grouped by the subsystem or pathway that their identifiers have in BiGG, VMH, KEGG or MetaCyc, so a group may be only a fragment of its pathway.

1. Acyl-CoA dehydrogenase (butanoyl-CoA), EC 1.3.99.2
   Crotonoyl-CoA + H+ + NADH => Butanoyl-CoA + NAD+  (cytosol)
   Genes: WP_076627052.1

2. Acyl-CoA dehydrogenase (hexanoyl-CoA), EC 1.3.1.44
   H+ + Trans-Hex-2-enoyl-CoA + NADH => Hexanoyl-CoA (n-C6:0CoA) + NAD+  (cytosol)
   Genes: WP_076627052.1

3. Fatty acid  CoA ligase  tetradecanoate
   ATP + CoA + Tetradecanoate (n-C14:0) => AMP + Diphosphate + Tetradecanoyl-CoA (n-C14:0CoA)  (cytosol)
   Genes: WP_076626781.1 or WP_076630445.1

Genes: WP_076627052.1, WP_076626781.1, WP_076630445.1